# Photosynthesis > photophosphorylation > photosystem I > LHC-I complex > component LHCa2

Organism: Davidia involucrata
Source: MapMan bin assignment (PLAZA 5.0)

Genes assigned to this bin (2):
- Dinv10955
- Dinv17564

Identifier: 1.1.4.1.2
Parent bin: Photosynthesis > photophosphorylation > photosystem I > LHC-I complex
